One subsystem of EMBL GEMs Kordia algicida OT 1, a genome-scale metabolic model of Kordia algicida OT 1: 103 reactions and 83 genes.
The model file names no subsystems; reactions are grouped by the subsystem or pathway that their identifiers have in BiGG, VMH, KEGG or MetaCyc, so a group may be only a fragment of its pathway.

reaction | equation | compartment | EC | gene rule | PMID
4-amino-4-deoxychorismate synthase | Chorismate + L-Glutamine => 4-amino-4-deoxychorismate + L-Glutamate | cytosol | 2.6.1.85 | WP_007094065.1 and WP_007097014.1 | -
4-aminobenzoate synthase | 4-amino-4-deoxychorismate => 4-Aminobenzoate + H+ + Pyruvate | cytosol | 4.1.3.38 | WP_007093576.1 | -
Dihydropteroate synthase | 4-Aminobenzoate + 6-hydroxymethyl-dihydropterin pyrophosphate => Dihydropteroate + Diphosphate | cytosol | 2.5.1.15 | WP_007094660.1 | -
Dihydrofolate synthase | ATP + Dihydropteroate + L-Glutamate => ADP + 7,8-Dihydrofolate + H+ + Phosphate | cytosol | 6.3.2.17 | WP_007096726.1 | -
Dihydrofolate reductase | 7,8-Dihydrofolate + H+ + Nicotinamide adenine dinucleotide phosphate - reduced <=> Nicotinamide adenine dinucleotide phosphate + 5,6,7,8-Tetrahydrofolate | cytosol | 1.5.1.3 | WP_007095150.1 | -
1-deoxy-D-xylulose 5-phosphate synthase | Glyceraldehyde 3-phosphate + H+ + Pyruvate => CO2 + 1-deoxy-D-xylulose 5-phosphate | cytosol | 2.2.1.7 | WP_007096170.1 | -
Pyridoxine 5'-phosphate synthase | 1-deoxy-D-xylulose 5-phosphate + Nicotinamide adenine dinucleotide + O-Phospho-4-hydroxy-L-threonine => CO2 + H+ + 2 H2O + Nicotinamide adenine dinucleotide - reduced + Pyridoxine 5'-phosphate + Phosphate | cytosol | - | WP_007095827.1 or (WP_007095228.1 and WP_007095827.1) | -
Pyridoxine 5'-phosphate oxidase | O2 + Pyridoxine 5'-phosphate => Hydrogen peroxide + Pyridoxal 5'-phosphate | cytosol | 1.4.3.5 | WP_007094438.1 | -
D-alanine transaminase | D-Alanine + Pyridoxal 5'-phosphate => Pyridoxamine 5'-phosphate + Pyruvate | cytosol | - | WP_007093567.1 | -
Hypothetical enyme | H2O + Pyridoxamine 5'-phosphate => Phosphate + Pyridoxamine | cytosol | 3.1.3.74 | - | -
Pyridoxamine 5'-phosphate oxidase | H2O + O2 + Pyridoxamine 5'-phosphate => Hydrogen peroxide + Ammonium + Pyridoxal 5'-phosphate | cytosol | 1.4.3.5 | WP_007094438.1 | -
Alanine transaminase | L-Alanine + Pyridoxal 5'-phosphate => Pyridoxamine 5'-phosphate + Pyruvate | cytosol | - | WP_007093567.1 | -
Gamma-glutamylcysteine synthetase | ATP + L-Cysteine + L-Glutamate => ADP + Gamma-L-Glutamyl-L-cysteine + H+ + Phosphate | cytosol | 6.3.2.2 | - | -
Glutathione synthetase | ATP + Gamma-L-Glutamyl-L-cysteine + Glycine => ADP + Reduced glutathione + H+ + Phosphate | cytosol | 6.3.2.3 | WP_007093292.1 | -
Glutathione oxidoreductase | Oxidized glutathione + H+ + Nicotinamide adenine dinucleotide phosphate - reduced <=> 2 Reduced glutathione + Nicotinamide adenine dinucleotide phosphate | cytosol | 1.8.1.7 | WP_007092837.1 | -
Glutamyl-tRNA synthetase | ATP + L-Glutamate + TRNA (Glu) => AMP + L-Glutamyl-tRNA(Glu) + Diphosphate | cytosol | 6.1.1.24 | WP_007095885.1 | -
Glutamyl-tRNA reductase | L-Glutamyl-tRNA(Glu) + H+ + Nicotinamide adenine dinucleotide phosphate - reduced => L-Glutamate 1-semialdehyde + Nicotinamide adenine dinucleotide phosphate + TRNA (Glu) | cytosol | 1.2.1.70 | WP_040559644.1 | -
Glutamate-1-semialdehyde aminotransferase | L-Glutamate 1-semialdehyde <=> 5-Amino-4-oxopentanoate | cytosol | 5.4.3.8 | WP_007096658.1 or WP_050765205.1 | -
Porphobilinogen synthase | 2 5-Amino-4-oxopentanoate => H+ + 2 H2O + Porphobilinogen | cytosol | 4.2.1.24 | WP_007096112.1 | -
Hydroxymethylbilane synthase | H2O + 4 Porphobilinogen => Hydroxymethylbilane + 4 Ammonium | cytosol | 4.3.1.8 | WP_007096132.1 | -
Uroporphyrinogen-III synthase | Hydroxymethylbilane => H2O + Uroporphyrinogen III | cytosol | 4.2.1.75 | WP_007095107.1 | -
Uroporphyrinogen methyltransferase | 2 S-Adenosyl-L-methionine + Uroporphyrinogen III => 2 S-Adenosyl-L-homocysteine + Dihydrosirohydrochlorin + H+ | cytosol | 2.1.1.107 | WP_007095106.1 or WP_007095107.1 | -
Sirohydrochlorin dehydrogenase (NAD) | Dihydrosirohydrochlorin + Nicotinamide adenine dinucleotide => H+ + Nicotinamide adenine dinucleotide - reduced + Sirohydrochlorin | cytosol | 1.3.1.76 | WP_007095106.1 or WP_007095107.1 | -
Sirohydrochlorin ferrochelatase | Fe2+ + Sirohydrochlorin => 3 H+ + Siroheme | cytosol | 4.99.1.4 | WP_007095106.1 or WP_007095107.1 | -
Uroporphyrinogen decarboxylase (uroporphyrinogen III) | 4 H+ + Uroporphyrinogen III => 4 CO2 + Coproporphyrinogen III | cytosol | 4.1.1.37 | WP_007096130.1 | -
Coproporphyrinogen oxidase (O2 required) | Coproporphyrinogen III + 2 H+ + O2 => 2 CO2 + 2 H2O + Protoporphyrinogen IX | cytosol | 1.3.3.3 | WP_007096119.1 or WP_040559529.1 | -
Protoporphyrinogen oxidase (aerobic) | 1.5 O2 + Protoporphyrinogen IX => 3 H2O + Protoporphyrin | cytosol | 1.3.3.4 | WP_007094235.1 or WP_007096141.1 | -
Ferrochelatase | Fe2+ + Protoporphyrin => 2 H+ + Protoheme | cytosol | 4.99.1.1 | WP_007096136.1 | -
Heme O synthase | Farnesyl diphosphate + H2O + Protoheme => Heme O + Diphosphate | cytosol | 2.5.1.- | WP_040559707.1 | -
Oxygen Independent coproporphyrinogen-III oxidase | 2 S-Adenosyl-L-methionine + Coproporphyrinogen III => 2 CO2 + 2 5'-Deoxyadenosine + 2 L-Methionine + Protoporphyrinogen IX | cytosol | 1.3.99.22 | WP_040559582.1 | -
5'-deoxyadenosine nuclosidase | 5'-Deoxyadenosine + H2O => 5'-deoxyribose + Adenine | cytosol | - | - | -
O-Phospho-4-hydroxy-L-threonine:2-oxoglutarate aminotransferase | L-Glutamate + 2-Oxo-3-hydroxy-4-phosphobutanoate <=> 2-Oxoglutarate + O-Phospho-4-hydroxy-L-threonine | cytosol | 2.6.1.52 | - | -
2-oxoglutarate decarboxylase | 2-Oxoglutarate + H+ + Thiamine diphosphate => CO2 + Succinate semialdehyde-thiamin diphosphate anion | cytosol | 4.1.1.71 | - | -
2-succinyl-6-hydroxy-2,4-cyclohexadiene 1-carboxylate synthase | Isochorismate + Succinate semialdehyde-thiamin diphosphate anion => 2-Succinyl-6-hydroxy-2,4-cyclohexadiene-1-carboxylate + Pyruvate + Thiamine diphosphate | cytosol | - | WP_007093190.1 | -
O-succinylbenzoate-CoA synthase | 2-Succinyl-6-hydroxy-2,4-cyclohexadiene-1-carboxylate => H2O + O-Succinylbenzoate | cytosol | 4.2.1.113 | WP_007093094.1 | -
O-succinylbenzoate-CoA ligase | ATP + Coenzyme A + O-Succinylbenzoate => AMP + Diphosphate + O-Succinylbenzoyl-CoA | cytosol | 6.2.1.26 | WP_007093208.1 | -
Naphthoate synthase | O-Succinylbenzoyl-CoA => Coenzyme A + 1,4-Dihydroxy-2-naphthoate | cytosol | 4.1.3.36 | WP_007093197.1 | -
1,4-dihydroxy-2-naphthoate octaprenyltransferase | 1,4-Dihydroxy-2-naphthoate + All-trans-Octaprenyl diphosphate => 2-Demethylmenaquinone 8 + CO2 + H+ + Diphosphate | cytosol | - | WP_007093200.1 | -
1,4-dihydroxy-2-naphthoate octaprenyltransferase | 1,4-Dihydroxy-2-naphthoate + H+ + All-trans-Octaprenyl diphosphate => 2-Demethylmenaquinol 8 + CO2 + Diphosphate | cytosol | 2.5.1.74 | WP_007093200.1 | -
S-adenosylmethione:2-demthylmenaquinole methyltransferase (menaquinone 8) | 2-Demethylmenaquinol 8 + S-Adenosyl-L-methionine => S-Adenosyl-L-homocysteine + H+ + Menaquinol 8 | cytosol | 2.1.1.163 | WP_007095321.1 or WP_040559753.1 | -
4-Hydroxy-L-threonine synthase | H2O + O-Phospho-4-hydroxy-L-threonine => 4-Hydroxy-L-threonine + Phosphate | cytosol | 4.2.3.1 | WP_007094425.1 | -
4-Hydroxy-L-threonine kinase | 4-Hydroxy-L-threonine + ATP => ADP + H+ + O-Phospho-4-hydroxy-L-threonine | cytosol | 2.7.1 | - | -
Aspartate 1-decarboxylase | L-Aspartate + H+ => Beta-Alanine + CO2 | cytosol | 4.1.1.15 | WP_007095548.1 | -
Pantothenate synthase | Beta-Alanine + ATP + (R)-Pantoate => AMP + H+ + (R)-Pantothenate + Diphosphate | cytosol | 6.3.2.1 | WP_007095547.1 | -
Pantothenate kinase | ATP + (R)-Pantothenate => D-4'-Phosphopantothenate + ADP + H+ | cytosol | 2.7.1.33 | WP_007092857.1 or WP_007095280.1 | -
Phosphopantothenate-cysteine ligase | D-4'-Phosphopantothenate + CTP + L-Cysteine => N-((R)-4-Phosphopantothenoyl)-L-cysteine + CMP + H+ + Diphosphate | cytosol | 6.3.2.5 | WP_007094528.1 | -
Phosphopantothenoylcysteine decarboxylase | N-((R)-4-Phosphopantothenoyl)-L-cysteine + H+ => CO2 + Pantetheine 4'-phosphate | cytosol | 4.1.1.36 | WP_007094528.1 | -
Pantetheine-phosphate adenylyltransferase | ATP + H+ + Pantetheine 4'-phosphate => Dephospho-CoA + Diphosphate | cytosol | 2.7.7.3 | WP_007096989.1 | -
Dephospho-CoA kinase | ATP + Dephospho-CoA => ADP + Coenzyme A + H+ | cytosol | 2.7.1.24 | WP_007093878.1 | -
L-aspartate oxidase | L-Aspartate + O2 => H+ + Hydrogen peroxide + Iminoaspartate | cytosol | 1.4.3.16 | - | -
Quinolinate synthase | Dihydroxyacetone phosphate + Iminoaspartate => 2 H2O + Phosphate + Quinolinate | cytosol | 2.5.1.72 | - | -
Nicotinate-nucleotide diphosphorylase (carboxylating) | 2 H+ + 5-Phospho-alpha-D-ribose 1-diphosphate + Quinolinate => CO2 + Nicotinate D-ribonucleotide + Diphosphate | cytosol | 2.4.2.19 | WP_007094164.1 | -
Biotin synthase (ala-L producing) | L-Cysteine + Dethiobiotin => L-Alanine + Biotin + 2 H+ | cytosol | - | WP_007095522.1 | -
Biotin synthase | Dethiobiotin + 2 Sulfur <=> Biotin + Hydrogen sulfide | cytosol | 2.8.1.6 | - | -
Biotin synthase | S-Adenosyl-L-methionine + Dethiobiotin + Sulfur => Biotin + 5'-Deoxyadenosine + H+ + L-Methionine | cytosol | 2.8.1.6 | WP_007095522.1 | -
3,4-Dihydroxy-2-butanone-4-phosphate synthase | D-Ribulose 5-phosphate => 3,4-dihydroxy-2-butanone 4-phosphate + Formate + H+ | cytosol | 4.1.99.12 | WP_007093483.1 | -
Riboflavin synthase | 4-(1-D-Ribitylamino)-5-aminouracil + 3,4-dihydroxy-2-butanone 4-phosphate => 6,7-Dimethyl-8-(1-D-ribityl)lumazine + 2 H2O + Phosphate | cytosol | 2.5.1.78 | WP_007094571.1 or WP_007095826.1 or (WP_007094571.1 and WP_007095826.1) | -
Riboflavin synthase | 2 6,7-Dimethyl-8-(1-D-ribityl)lumazine => 4-(1-D-Ribitylamino)-5-aminouracil + Riboflavin | cytosol | 2.5.1.9 | WP_007094571.1 or (WP_007094571.1 and WP_007095826.1) | -
Flavin reductase | H+ + Nicotinamide adenine dinucleotide phosphate - reduced + Riboflavin => Nicotinamide adenine dinucleotide phosphate + Reduced riboflavin | cytosol | 1.5.1.41 | WP_007092858.1 | -
Flavin reductase (NAD) | H+ + Nicotinamide adenine dinucleotide - reduced + Riboflavin => Nicotinamide adenine dinucleotide + Reduced riboflavin | cytosol | 1.5.1.41 | WP_007092858.1 | -
Riboflavin kinase | ATP + Riboflavin => ADP + FMN + H+ | cytosol | 2.7.1.26 | WP_007096322.1 | -
FMN adenylyltransferase | ATP + FMN + H+ => Flavin adenine dinucleotide oxidized + Diphosphate | cytosol | 2.7.7.2 | WP_007096322.1 | -
FMN reductase | FMN + H+ + Nicotinamide adenine dinucleotide - reduced => Reduced FMN + Nicotinamide adenine dinucleotide | cytosol | 1.5.1.42 | WP_007093748.1 | -
2 3 dihydroxybenzoylserine hydrolase | 2,3-dihydroxybenzoylserine + H2O => 2,3-Dihydroxybenzoate + H+ + L-Serine | cytosol | - | - | -
2,3-dihydroxybenzoate adenylate synthase | 2,3-Dihydroxybenzoate + ATP => (2,3-Dihydroxybenzoyl)adenylate + Diphosphate | cytosol | 2.7.7.58 | - | -
Enterochelin synthase | 3 (2,3-Dihydroxybenzoyl)adenylate + 3 L-seryl-AMP => 6 AMP + Enterochelin + 6 H+ | cytosol | - | - | -
(L-seryl)adenylate synthase | ATP + H+ + L-Serine <=> Diphosphate + L-seryl-AMP | cytosol | - | WP_007094825.1 | -
Erythrose 4-phosphate dehydrogenase | D-Erythrose 4-phosphate + H2O + Nicotinamide adenine dinucleotide <=> 4-Phospho-D-erythronate + 2 H+ + Nicotinamide adenine dinucleotide - reduced | cytosol | 1.2.1.72 | WP_007093139.1 or WP_007096954.1 | -
Erythronate 4-phosphate (4per) dehydrogenase | 4-Phospho-D-erythronate + Nicotinamide adenine dinucleotide <=> H+ + Nicotinamide adenine dinucleotide - reduced + 2-Oxo-3-hydroxy-4-phosphobutanoate | cytosol | 1.1.1.290 | WP_040559680.1 | -
GDP diphosphokinase | ATP + GDP => AMP + H+ + Guanosine 3',5'-bis(diphosphate) | cytosol | 2.7.6.5 | WP_007094595.1 | -
Guanosine-3',5'-bis(diphosphate) 3'-diphosphatase | H2O + Guanosine 3',5'-bis(diphosphate) => GDP + Diphosphate | cytosol | 3.1.7.2 | WP_007094633.1 | -
Glutathione hydralase (periplasmic) | Reduced glutathione + H2O => Cys-Gly + L-Glutamate | periplasm | 3.4.19, 3.4.19.13 | WP_007094360.1 | -
GTP cyclohydrolase I | GTP + H2O => 2-Amino-4-hydroxy-6-(erythro-1,2,3-trihydroxypropyl)dihydropteridine triphosphate + Formate + H+ | cytosol | 3.5.4.16 | WP_007094107.1 or WP_007094401.1 | -
Dihydroneopterin triphosphate pyrophosphatase | 2-Amino-4-hydroxy-6-(erythro-1,2,3-trihydroxypropyl)dihydropteridine triphosphate + H2O => Dihydroneopterin monophosphate + H+ + Diphosphate | cytosol | 3.6.1.67 | WP_007093462.1 or WP_007093793.1 or WP_007095615.1 or WP_007096984.1 | -
Dihydroneopterin monophosphate dephosphorylase | Dihydroneopterin monophosphate + H2O => Dihydroneopterin + Phosphate | cytosol | 3.6.1.- | WP_007093462.1 or WP_007093793.1 or WP_007095615.1 | -
Dihydroneopterin aldolase reversible | Dihydroneopterin <=> 6-hydroxymethyl dihydropterin + Glycolaldehyde | cytosol | 4.1.2.25 | WP_007093861.1 or WP_007095877.1 | -
6-hydroxymethyl-dihydropterin pyrophosphokinase | 6-hydroxymethyl dihydropterin + ATP => 6-hydroxymethyl-dihydropterin pyrophosphate + AMP + H+ | cytosol | 2.7.6.3 | - | -
GTP cyclohydrolase II (25drapp) | GTP + 3 H2O => 2,5-Diamino-6-(ribosylamino)-4-(3H)-pyrimidinone 5'-phosphate + Formate + 2 H+ + Diphosphate | cytosol | 3.5.4.25 | WP_007093483.1 | -
Diaminohydroxyphosphoribosylaminopryrimidine deaminase (25drapp) | 2,5-Diamino-6-(ribosylamino)-4-(3H)-pyrimidinone 5'-phosphate + H+ + H2O => 5-Amino-6-(5'-phosphoribosylamino)uracil + Ammonium | cytosol | 3.5.4.26 | WP_007094240.1 | -
5-amino-6-(5-phosphoribosylamino)uracil reductase | 5-Amino-6-(5'-phosphoribosylamino)uracil + H+ + Nicotinamide adenine dinucleotide phosphate - reduced => 5-Amino-6-(5'-phosphoribitylamino)uracil + Nicotinamide adenine dinucleotide phosphate | cytosol | 1.1.1.193 | WP_007094240.1 or (WP_007094571.1 and WP_007095826.1) | -
Pyrimidine phosphatase | 5-Amino-6-(5'-phosphoribitylamino)uracil + H2O => 4-(1-D-Ribitylamino)-5-aminouracil + Phosphate | cytosol | 3.1.3.- | WP_007094571.1 and WP_007095826.1 | -
GTP diphosphokinase | ATP + GTP => AMP + Guanosine 3'-diphosphate 5'-triphosphate + H+ | cytosol | 2.7.6.5 | WP_007094595.1 | -
Guanosine 3'-diphosphate 5'-triphosphate 3'-diphosphatase | Guanosine 3'-diphosphate 5'-triphosphate + H2O => GTP + Diphosphate | cytosol | 3.1.7.2 | WP_007094633.1 | -
Isochorismate synthase | Chorismate <=> Isochorismate | cytosol | 5.4.4.2 | WP_007093189.1 | -
Isopentenyl-diphosphate D-isomerase | Isopentenyl diphosphate <=> Dimethylallyl diphosphate | cytosol | 5.3.3.2 | WP_007093916.1 or WP_007097055.1 | -
Dimethylallyltranstransferase | Dimethylallyl diphosphate + Isopentenyl diphosphate => Geranyl diphosphate + Diphosphate | cytosol | 2.5.1.1 | WP_007095071.1 or WP_007096189.1 | -
Geranyltranstransferase | Geranyl diphosphate + Isopentenyl diphosphate => Farnesyl diphosphate + Diphosphate | cytosol | 2.5.1.10 | WP_007095071.1 or WP_007096189.1 | -
Octaprenyl pyrophosphate synthase | Farnesyl diphosphate + 5 Isopentenyl diphosphate => All-trans-Octaprenyl diphosphate + 5 Diphosphate | cytosol | 2.5.1.90 | WP_007095071.1 | -
Undecaprenyl diphosphate synthase | Farnesyl diphosphate + 8 Isopentenyl diphosphate => 8 Diphosphate + Undecaprenyl diphosphate | cytosol | 2.5.1, 2.5.1.31, 2.5.1. | WP_007095232.1 | -
3-methyl-2-oxobutanoate hydroxymethyltransferase | 3-Methyl-2-oxobutanoate + H2O + 5,10-Methylenetetrahydrofolate => 2-Dehydropantoate + 5,6,7,8-Tetrahydrofolate | cytosol | 2.1.2.11 | WP_007093272.1 | -
2-dehydropantoate 2-reductase | 2-Dehydropantoate + H+ + Nicotinamide adenine dinucleotide phosphate - reduced => Nicotinamide adenine dinucleotide phosphate + (R)-Pantoate | cytosol | 1.1.1.169 | WP_007095714.1 | -
NAD diphosphatase | H2O + Nicotinamide adenine dinucleotide => AMP + 2 H+ + NMN | cytosol | 3.6.1.9 | WP_007094541.1 | -
Nicotinamide-nucleotide adenylyltransferase | ATP + H+ + NMN => Nicotinamide adenine dinucleotide + Diphosphate | cytosol | 2.7.7.18 | WP_007095486.1 or WP_007095731.1 | -
NAD kinase | ATP + Nicotinamide adenine dinucleotide => ADP + H+ + Nicotinamide adenine dinucleotide phosphate | cytosol | 2.7.1.23 | WP_007095230.1 | -
NAD synthase (nh3) | ATP + Deamino-NAD+ + Ammonium => AMP + H+ + Nicotinamide adenine dinucleotide + Diphosphate | cytosol | 6.3.1.5 | WP_007095064.1 | -
Nicotinamidase | H2O + Nicotinamide => Nicotinate + Ammonium | cytosol | 3.5.1.19 | - | -
Pyridoxal kinase | ATP + Pyridoxal => ADP + H+ + Pyridoxal 5'-phosphate | cytosol | 2.7.1.35 | - | -
Thiamine kinase | ATP + Thiamin => ADP + H+ + Thiamin monophosphate | cytosol | 2.7.1.89 | - | -
Thiamine-phosphate kinase | ATP + Thiamin monophosphate => ADP + Thiamine diphosphate | cytosol | 2.7.4.16 | WP_007096299.1 | -
Biotin synthase | [2Fe-2S] iron-sulfur cluster + S-Adenosyl-L-methionine + Dethiobiotin => [2Fe-1S] desulfurated iron-sulfur cluster + Biotin + 5'-Deoxyadenosine + H+ + L-Methionine | cytosol | - | WP_007095522.1 | -
ISC [2Fe-2S] regeneration | [2Fe-1S] desulfurated iron-sulfur cluster + IscS with bound sulfur + IscU scaffold protein => 4 H+ + IscS sulfur acceptor protein + IscU with bound [2Fe-2S] cluster | cytosol | - | - | -
ISC Cysteine desulfuration | L-Cysteine + IscS sulfur acceptor protein => L-Alanine + IscS with bound sulfur | cytosol | - | WP_007093154.1 | -
ISC [2Fe-2S] Transfer | 4 H+ + IscU with bound [2Fe-2S] cluster => [2Fe-2S] iron-sulfur cluster + IscU scaffold protein | cytosol | - | - | -

Genes: WP_007094425.1, WP_007093576.1, WP_007094065.1, WP_007097014.1, WP_007093567.1, WP_007095321.1, WP_040559753.1, WP_007094240.1, WP_007094571.1, WP_007095826.1, WP_007095548.1, WP_007095522.1, WP_007096119.1, WP_040559529.1, WP_040559582.1, WP_007093483.1, WP_007095150.1, WP_007096726.1, WP_007093200.1, WP_007093861.1, WP_007095877.1, WP_007094660.1, WP_007095071.1, WP_007096189.1, WP_007093462.1, WP_007093793.1, WP_007095615.1, WP_007096984.1, WP_007093878.1, WP_007095714.1, WP_007096170.1, WP_007093139.1, WP_007096954.1, WP_007096136.1, WP_007092858.1, WP_007096322.1, WP_007093748.1, WP_007096658.1, WP_050765205.1, WP_007094595.1, WP_007094633.1, WP_040559644.1, WP_007095885.1, WP_007092837.1, WP_007094360.1, WP_007093292.1, WP_007094107.1, WP_007094401.1, WP_040559707.1, WP_007096132.1, WP_007093189.1, WP_007093154.1, WP_007093916.1, WP_007097055.1, WP_007093272.1, WP_007094541.1, WP_007095230.1, WP_007095064.1, WP_007095486.1, WP_007095731.1, WP_007094164.1, WP_007093197.1, WP_007095547.1, WP_007094438.1, WP_007095827.1, WP_007095228.1, WP_040559680.1, WP_007092857.1, WP_007095280.1, WP_007096112.1, WP_007094528.1, WP_007094235.1, WP_007096141.1, WP_007096989.1, WP_007094825.1, WP_007093190.1, WP_007095106.1, WP_007095107.1, WP_007093208.1, WP_007093094.1, WP_007096299.1, WP_007095232.1, WP_007096130.1

Subsystem: Cofactor and Prosthetic Group Biosynthesis